Porphyrin and chlorophyll metabolism in Yersinia aleksiciae
Subsystem of 263819.5 (emmamglass/ProbioticsAndWomensHealth), a genome-scale metabolic model of Yersinia aleksiciae. It holds 48 reactions and 55 genes.
The model file names no subsystems; reactions are grouped by the subsystem or pathway that their identifiers have in BiGG, VMH, KEGG or MetaCyc, so a group may be only a fragment of its pathway.
The model names genes by KEGG entries, such as fva:FV113G1_14560. These are probably homologs, not this organism's own genes.

reaction | equation | compartment | EC | gene rule | PMID
S-Adenosyl-L-methionine:precorrin-3B C17-methyltransferase | Precorrin 3B + S-Adenosyl-L-methionine <-> Precorrin 4 + S-Adenosyl-homocysteine + 2 H+ | cytosol | 2.1.1.131 | fva:FV113G1_14560 or yak:ACZ76_01600 | -
precorrin-3B C17-methyltransferase | Cobalt-precorrin 3 + S-Adenosyl-L-methionine <-> Cobalt-precorrin 4 + S-Adenosyl-homocysteine + H+ | cytosol | 2.1.1.131 | fva:FV113G1_14560 or yak:ACZ76_01600 | -
S-Adenosyl-L-methionine:precorrin-4 C20-methyltransferase | Precorrin 2 + S-Adenosyl-L-methionine <-> Precorrin 3A + S-Adenosyl-homocysteine + H+ | cytosol | 2.1.1.130 | yak:ACZ76_01585 | -
S-adenosyl-L-methionine:cobalt-factor-II C20-methyltransferase | Cobalt-precorrin 2 + S-Adenosyl-L-methionine <-> Cobalt-factor III + S-Adenosyl-homocysteine + H+ | cytosol | 2.1.1.151 | yak:ACZ76_01585 | -
S-Adenosyl-L-Methionine:Cobalt-Precorrin-5B (C1)-Methyltransferase | S-Adenosyl-L-methionine + Cobalt-precorrin 5B <-> Cobalt-precorrin 6 + S-Adenosyl-homocysteine + H+ | cytosol | 2.1.1.195 | pth:PTH_0951 or fpr:FP2_02770 or yak:ACZ76_01625 or fpra:CG447_11805 or fpa:FPR_29210 | -
Uroporphyrinogen Methyltransferase | 2 S-Adenosyl-L-methionine + UroporphyrinogenIII <-> 2 S-Adenosyl-homocysteine + H+ + Precorrin 2 | cytosol | 2.1.1.107 | yak:ACZ76_01755 or yak:ACZ76_08000 or yak:ACZ76_12905 or yak:ACZ76_10150 | -
S-adenosyl-L-methionine:precorrin-4 C11 methyltransferase | S-Adenosyl-L-methionine + Precorrin 4 <-> Precorrin 5 + S-Adenosyl-homocysteine + H+ | cytosol | 2.1.1.133 | yak:ACZ76_01610 | -
Precorrin-4 C11-Methyltransferase | S-Adenosyl-L-methionine + Cobalt-precorrin 4 <-> S-Adenosyl-homocysteine + Cobalt-precorrin 5 | cytosol | 2.1.1.133 | yak:ACZ76_01610 | -
Precorrin 5 <=> Precorrin 6X | H2O + S-Adenosyl-L-methionine + Precorrin 5 <-> Precorrin 6A + S-Adenosyl-homocysteine + Acetate + 2 H+ | cytosol | 2.1.1.152 | mbry:B1812_16085 | -
precorrin-6Y:NADP+ oxidoreductase | Precorrin 6B + NADP <-> Precorrin 6A + NADPH + H+ | cytosol | 1.3.1.54 | yak:ACZ76_01595 | -
Cobalt-Precorrin5A Hydrolase | Cobalt-precorrin 5 + H2O <-> Acetaldehyde + Cobalt-precorrin 5B + H+ | cytosol | 3.7.1.12 | yak:ACZ76_01605 | -
S-Adenosyl-L-methionine:uroporphyrin-III C-methyltransferase | NAD + Precorrin 2 <-> NADH + 2 H+ + Sirohydrochlorin | cytosol | 1.3.1.76 | yak:ACZ76_08000 or yak:ACZ76_12905 | -
Anaerobic Cobalt Chelatase | Co2+ + Sirohydrochlorin <-> 2 H+ + Cobalt-precorrin 2 | cytosol | 4.99.1.3 | yak:ACZ76_01590 or kal:KALB_1452 | -
Sirohydrochlorin Ferrochelatase | Sirohydrochlorin + Fe2+ <-> Siroheme + 2 H+ | cytosol | 4.99.1.4 | yak:ACZ76_08000 or yak:ACZ76_12905 | -
precorrin-6A reductase | NADPH + 2 H+ + Cobalt-precorrin 6 <-> Cobalt-precorrin 6B + NADP | cytosol | 1.3.1.54 | yak:ACZ76_01595 | -
(S)-4-Amino-5-oxopentanoate 4,5-aminomutase | L-Glutamate1-semialdehyde <-> 5-Aminolevulinate | cytosol | 5.4.3.8 | yak:ACZ76_12785 or nbr:O3I_016765 | -
5-Aminolevulinate hydro-lyase(adding 5-aminolevulinate and | 2 5-Aminolevulinate -> Porphobilinogen + 2 H2O + H+ | cytosol | 4.2.1.24 | yak:ACZ76_10545 | -
(4-[2-carboxyethyl]-3-[carboxymethyl]pyrrol-2-yl)methyltransferase (hydrolysing) | H2O + 4 Porphobilinogen -> Hydroxymethylbilane + 4 NH3 | cytosol | 2.5.1.61, 4.3.1.8 | yak:ACZ76_10160 | -
Hydroxymethylbilane hydro-lyase(cyclizing) | Hydroxymethylbilane <-> UroporphyrinogenIII + H2O | cytosol | 4.2.1.75 | yak:ACZ76_10155 | -
Uroporphyrinogen Iii Decarboxylase | 4 H+ + UroporphyrinogenIII -> 4 CO2 + CoproporphyrinogenIII | cytosol | 4.1.1.37 | yak:ACZ76_07415 | -
Coproporphyrinogen-Iii:S-Adenosyl-L-Methionine Oxidoreductase(Decarboxylating) | 2 S-Adenosyl-L-methionine + CoproporphyrinogenIII <-> 2 L-Methionine + ProtoporphyrinogenIX + 2 5'-Deoxyadenosine + 2 CO2 | cytosol | 1.3.98.3, 1.3.99.22 | sti:Sthe_2394 or cap:CLDAP_23350 or yak:ACZ76_09175 or ctm:Cabther_A1182 | -
protoporphyrinogen IX:menaquinone oxidoreductase | ProtoporphyrinogenIX + 3 mql7 <-> Protoporphyrin + 3 Menaquinol | cytosol | 1.3.5.3 | yak:ACZ76_10590 | -
Magnesium-protoporphyrin IX chelatase | Mg + Protoporphyrin + H2O + ATP <-> Mg-protoporphyrin IX + ADP + Phosphate + 3 H+ | cytosol | 6.6.1.1 | tid:Thein_1998 | -
FCLT | Protoporphyrin + Fe2+ <-> Heme + 2 H+ | cytosol | 4.99.1.1 | yak:ACZ76_14225 | -
Heme O Biosynthesis | Heme + Farnesyldiphosphate + H2O <-> hemeO + PPi + H+ | cytosol | 2.5.1.- | yak:ACZ76_13955 | -
Coproporphyrinogen Iii Oxidase | O2 + 2 H+ + CoproporphyrinogenIII -> 2 H2O + 2 CO2 + ProtoporphyrinogenIX | cytosol | 1.3.3.3 | yak:ACZ76_03315 | -
NADH:cob(III)alamine oxidoreductase | 2 Vitamin B12r + 2 H2O + NAD + H+ <-> 2 Aquacobalamin + NADH | cytosol | 1.16.1.3 | yak:ACZ76_10560 | -
ATP:cobinamide Cobeta-adenosyltransferase | Cobinamide + ATP <-> Triphosphate + Adenosyl cobinamide | cytosol | 2.5.1.17 | lros:LROSL1_1562 or tto:Thethe_02117 or ymo:HRD69_15250 | -
ATP:cob(I)yrinic acid-a,c-diamide Cobeta-adenosyltransferase | Cob(I)yrinate diamide + ATP <-> Adenosyl cobyrinate diamide + Triphosphate | cytosol | 2.5.1.17 | lros:LROSL1_1562 or tto:Thethe_02117 or ymo:HRD69_15250 | -
Atp:Cob(I)Alamin Co-Beta-Adenosyltransferase | Cbl + ATP <-> Calomide + Triphosphate | cytosol | 2.5.1.17 | lros:LROSL1_1562 or tto:Thethe_02117 or ymo:HRD69_15250 | -
Cobs | Adenosylcobinamide-GDP + alpha-Ribazole <-> H+ + GMP + Calomide | cytosol | 2.7.8.26 | yak:ACZ76_01550 | -
adenosylcobyric acid synthase (glutamine-hydrolysing) | 4 H2O + 4 ATP + 4 L-Glutamine + Adenosyl cobyrinate diamide <-> Adenosylcobyric acid + 4 ADP + 4 Phosphate + 4 L-Glutamate + 4 H+ | cytosol | 6.3.5.10 | yak:ACZ76_01560 | -
Cobyrinate:L-Glutamine Amido-Ligase (Adp-Forming) | Cobyrinate + 2 H2O + 2 ATP + 2 L-Glutamine <-> Cob(II)yrinate diamide + 2 ADP + 2 Phosphate + 2 L-Glutamate + 2 H+ | cytosol | 6.3.5.11 | yak:ACZ76_01640 | -
rxn06887 | Hydrogenobyrinate + 2 H2O + 2 ATP + 2 L-Glutamine <-> Hydrogenobyrinate diamide + 2 ADP + 2 Phosphate + 2 L-Glutamate + 2 H+ | cytosol | 6.3.5.9 | yak:ACZ76_01640 | -
Adenosylcobinamide-Phosphate Synthase | (R)-1-Aminopropan-2-yl phosphate + ATP + Adenosylcobyric acid <-> ADP + Phosphate + H+ + Adenosyl cobinamide phosphate | cytosol | 6.3.1.10 | ofo:BRW83_0633 or yak:ACZ76_01635 or thv:ADU37_CDS17790 | -
rxn04413 | GTP + Adenosyl cobinamide <-> Adenosyl cobinamide phosphate + GDP + H+ | cytosol | 2.7.1.156 | yak:ACZ76_01555 | -
Adenosyl cobinamide phosphate guanyltransferase | GTP + Adenosyl cobinamide phosphate <-> Adenosylcobinamide-GDP + PPi | cytosol | 2.7.7.62 | yak:ACZ76_01555 | -
Adenosyl cobinamide kinase | Adenosyl cobinamide + ATP <-> Adenosyl cobinamide phosphate + ADP + H+ | cytosol | 2.7.1.156 | yak:ACZ76_01555 | -
adenosylcobyric acid:(R)-1-aminopropan-2-ol ligase (ADP-forming) | 1-Aminopropan-2-ol + ATP + Adenosylcobyric acid <-> ADP + Phosphate + H+ + Adenosyl cobinamide | cytosol | 6.3.1.10 | ofo:BRW83_0633 or yak:ACZ76_01635 or thv:ADU37_CDS17790 | -
Ferroxidase, Iron Ii:Oxygen Oxidoreductase | 4 Fe2+ + O2 + 4 H+ <-> 4 fe3 + 2 H2O | cytosol | 1.16.3.1 | yak:ACZ76_07780 or tii:DY252_07485 or aez:C3E78_12400 | -
threonine-phosphate synthase | ATP + L-Threonine <-> L-Threonine phosphate + ADP + H+ | cytosol | 2.7.1.-, 2.7.1.177 | yak:ACZ76_01765 | -
L-threonine-O-3-phosphate carboxy-lyase | L-Threonine phosphate + H+ -> CO2 + (R)-1-Aminopropan-2-yl phosphate | cytosol | 4.1.1.81 | yak:ACZ76_01760 | -
CobT | Dimethylbenzimidazole + Nicotinate ribonucleotide <-> H+ + Niacin + alpha-Ribazole 5'-phosphate | cytosol | 2.4.2.21 | bpsa:BBU_1201 or yak:ACZ76_01540 or bpl:BURPS1106A_1037 | -
alpha-ribazole 5-phosphate phosphatase | alpha-Ribazole 5'-phosphate + H2O -> alpha-Ribazole + Phosphate | cytosol | 3.1.3.73 | yak:ACZ76_01545 | -
precorrin-8X methylmutase | Cobalt-precorrin 8 <-> H+ + Cobyrinate | cytosol | 5.4.1.2, 5.4.99.60 | yak:ACZ76_01630 | -
Precorrin 8X 11,12-methylmutase | Precorrin 8 + 3 H+ <-> Hydrogenobyrinate | cytosol | 5.4.1.2, 5.4.99.61 | yak:ACZ76_01630 | -
Bilirubin:oxygen oxidoreductase | 2 Bilirubin + O2 -> 2 Biliverdin + 2 H2O | cytosol | 1.3.3.5 | pue:FV140_01735 | -
RXN-10642 | UroporphyrinogenI + 4 H+ -> CoproporphyrinogenI + 4 CO2 | cytosol | 4.1.1.37 | yak:ACZ76_07415 | -

Genes: sti:Sthe_2394, cap:CLDAP_23350, yak:ACZ76_09175, ctm:Cabther_A1182, fva:FV113G1_14560, yak:ACZ76_01600, yak:ACZ76_10545, yak:ACZ76_10160, yak:ACZ76_12785, nbr:O3I_016765, yak:ACZ76_01605, yak:ACZ76_03315, yak:ACZ76_10560, lros:LROSL1_1562, tto:Thethe_02117, ymo:HRD69_15250, yak:ACZ76_01640, yak:ACZ76_01585, yak:ACZ76_01590, kal:KALB_1452, yak:ACZ76_13955, yak:ACZ76_10155, tid:Thein_1998, pth:PTH_0951, fpr:FP2_02770, yak:ACZ76_01625, fpra:CG447_11805, fpa:FPR_29210, yak:ACZ76_07780, tii:DY252_07485, aez:C3E78_12400, yak:ACZ76_10590, yak:ACZ76_01560, yak:ACZ76_01755, yak:ACZ76_08000, yak:ACZ76_12905, yak:ACZ76_10150, yak:ACZ76_01610, yak:ACZ76_01765, yak:ACZ76_01545, yak:ACZ76_01550, yak:ACZ76_01555, mbry:B1812_16085, yak:ACZ76_14225, bpsa:BBU_1201, yak:ACZ76_01540, bpl:BURPS1106A_1037, yak:ACZ76_01630, ofo:BRW83_0633, yak:ACZ76_01635, thv:ADU37_CDS17790, pue:FV140_01735, yak:ACZ76_01760, yak:ACZ76_01595, yak:ACZ76_07415